Organism: Triticum dicoccoides
Source: MapMan bin assignment (PLAZA 5.0)

Genes assigned to this bin (3):
- LOC119291462 (DEAD-box ATP-dependent RNA helicase 38-like)
- TRIDC4AG004380
- TRIDC5BG079500

MapMan bin: RNA processing > messenger ribonucleoparticle (mRNP) export > mRNP remodeling > ATP-dependent helicase (DBP5/LOS4)
Identifier: 16.10.3.1
Parent bin: RNA processing > messenger ribonucleoparticle (mRNP) export > mRNP remodeling
